MapMan bin: Phytohormone action > signalling peptides > CRP (cysteine-rich-peptide) category > RALF/RALFL-peptide activity
Species: Olea europaea
Database: MapMan bin assignment (PLAZA 5.0)
Identifier: 11.10.2.4
Parent bin: Phytohormone action > signalling peptides > CRP (cysteine-rich-peptide) category
Child terms with annotated genes: Phytohormone action > signalling peptides > CRP (cysteine-rich-peptide) category > RALF/RALFL-peptide activity > RALF/RALFL-precursor polypeptide (15); Phytohormone action > signalling peptides > CRP (cysteine-rich-peptide) category > RALF/RALFL-peptide activity > RALF-peptide receptor (CrRLK1L) (21); Phytohormone action > signalling peptides > CRP (cysteine-rich-peptide) category > RALF/RALFL-peptide activity > receptor CrRLK1L chaperone (LLG) (2)

Phytohormone action > signalling peptides > CRP (cysteine-rich-peptide) category > RALF/RALFL-peptide activity > RALF/RALFL-precursor polypeptide (15):
- Oeu002929.1
- Oeu010916.1
- Oeu012116.1
- Oeu019312.1
- Oeu023858.1
- Oeu030342.1
- Oeu043356.1
- Oeu043435.1
- Oeu047214.1
- Oeu048347.1
- Oeu051073.1
- Oeu051076.1
- Oeu056429.1
- Oeu056432.1
- Oeu062445.1

Phytohormone action > signalling peptides > CRP (cysteine-rich-peptide) category > RALF/RALFL-peptide activity > RALF-peptide receptor (CrRLK1L) (21):
Oeu000918.2, Oeu005170.1, Oeu007824.1, Oeu012679.1, Oeu013264.1, Oeu013266.1, Oeu015175.2, Oeu019355.1, Oeu032011.1, Oeu041619.1, Oeu043735.1, Oeu047664.1, Oeu047665.1, Oeu047673.1, Oeu049923.1, Oeu052164.1, Oeu055613.1, Oeu058318.1, Oeu061658.1, Oeu062301.1, Oeu063845.1

Phytohormone action > signalling peptides > CRP (cysteine-rich-peptide) category > RALF/RALFL-peptide activity > receptor CrRLK1L chaperone (LLG) (2):
- Oeu005539.1
- Oeu013006.2
